# X-linked dystonia-parkinsonism

Organism: Mus musculus
Source: Rat Genome Database disease ontology annotations
Evidence codes: ISO sequence orthology

A focal dystonia that is characterized by parkinsonism that is frequently accompanied by focal dystonia and progresses to generalized dystonia that has material basis in X-linked recessive inheritance of SVA retrotransposon insertion in the intron of the TATA-box binding protein associated factor 1 gene (TAF1) on chromosome Xq13.1.

Genes annotated directly (1):
- Taf1 (TATA-box binding protein associated factor 1): ISO from CTD; ISO from OMIM; ISO from ClinVar PMID:25741868

Identifier: DOID:0090057
Synonyms: DYT3; Lubag; Lubag Syndrome; Torsion Dystonia-Parkinsonism, Filipino Type; XDP; X-Linked Dystonia-Parkinsonism Syndrome
Parent terms: is a focal dystonia; is a X-linked recessive disease
